Glutamate metabolism in Yersinia kristensenii Y231
Subsystem of AGORA2 Yersinia kristensenii Y231, a genome-scale metabolic model of Yersinia kristensenii Y231, version 2.01. It holds 8 reactions and 12 genes.

1. glutamate racemase (GLUR), EC 5.1.1.3
   D-Glutamate ⇌ L-glutamate  (cytosol)
   Genes: Yersinia_kristensenii_Y231__.RAST.CDS.2795
   MetaNetX MNXR31606

2. Glutamine Synthetase (GLNS), EC 6.3.1.2
   ATP + L-glutamate + Ammonium → ADP + L-glutamine + proton + hydrogenphosphate  (cytosol)
   Genes: Yersinia_kristensenii_Y231__.RAST.CDS.2638
   Rhea 16172; KEGG R00253; MetaNetX MNXR100024

3. glutaminase (GLUN), EC 1.4.1.13, 1.4.7.1, 3.5.1.2, 3.5.1.38, 4.3.3.6, 6.3.4.2, 6.3.5.2, 6.3.5.4, 6.3.5.5
   L-glutamine + Water → L-glutamate + Ammonium  (cytosol)
   Genes: (Yersinia_kristensenii_Y231__.RAST.CDS.3166 or Yersinia_kristensenii_Y231__.RAST.CDS.3458 or Yersinia_kristensenii_Y231__.RAST.CDS.754) or Yersinia_kristensenii_Y231__.RAST.CDS.1536
   Rhea 15892; KEGG R00256; MetaNetX MNXR100030

4. Glutamate Decarboxylase (GLUDC), EC 4.1.1.15
   L-glutamate + proton → 4-Aminobutanoate + Carbon dioxide  (cytosol)
   Genes: Yersinia_kristensenii_Y231__.RAST.CDS.3164
   Rhea 17788; KEGG R00261; MetaNetX MNXR95942

5. glutamate dehydrogenase (NADP) (GLUDy), EC 1.4.1.4
   L-glutamate + Water + Nicotinamide adenine dinucleotide phosphate ⇌ 2-Oxoglutarate + proton + Nicotinamide adenine dinucleotide phosphate - reduced + Ammonium  (cytosol)
   Genes: Yersinia_kristensenii_Y231__.RAST.CDS.2460
   MetaNetX MNXR82980

6. L-Glutamate:NADP+ oxidoreductase (transaminating) (GLUOX), EC 1.4.1.13
   2 L-glutamate + Nicotinamide adenine dinucleotide phosphate ⇌ 2-Oxoglutarate + L-glutamine + proton + Nicotinamide adenine dinucleotide phosphate - reduced  (cytosol)
   Genes: Yersinia_kristensenii_Y231__.RAST.CDS.3101 and (Yersinia_kristensenii_Y231__.RAST.CDS.2142 or Yersinia_kristensenii_Y231__.RAST.CDS.3100)
   MetaNetX MNXR31609

7. 1-pyrroline-5-carboxylate dehydrogenase (P5CD), EC 1.5.1.12
   1-Pyrroline-5-carboxylate + 2 Water + Nicotinamide adenine dinucleotide → L-glutamate + proton + Nicotinamide adenine dinucleotide - reduced  (cytosol)
   Genes: Yersinia_kristensenii_Y231__.RAST.CDS.797
   MetaNetX MNXR69619

8. 1-pyrroline-5-carboxylate dehydrogenase (PUTA3), EC 1.5.1.12
   L-Glutamate 5-semialdehyde + Water + Nicotinamide adenine dinucleotide → L-glutamate + 2 proton + Nicotinamide adenine dinucleotide - reduced  (cytosol)
   Genes: Yersinia_kristensenii_Y231__.RAST.CDS.797
   MetaNetX MNXR32297